EMBL GEMs Corynebacterium doosanense CAU 212 DSM 45436: Cofactor and Prosthetic Group Biosynthesis
Organism: Corynebacterium doosanense CAU 212 DSM 45436
108 reactions and 92 genes.
The model file names no subsystems; reactions are grouped by the subsystem or pathway that their identifiers have in BiGG, VMH, KEGG or MetaCyc, so a group may be only a fragment of its pathway.

- 4-amino-4-deoxychorismate -> 4-Aminobenzoate + H+ + Pyruvate in the cytosol. 4-aminobenzoate synthase (EC 4.1.3.38), encoded by WP_018021749.1 or WP_051064096.1.
- 4-Aminobenzoate + 6-hydroxymethyl-dihydropterin pyrophosphate -> Dihydropteroate + Diphosphate in the cytosol. Dihydropteroate synthase (EC 2.5.1.15), encoded by WP_018022823.1 or WP_038573720.1.
- ATP + Dihydropteroate + L-Glutamate -> ADP + 7,8-Dihydrofolate + H+ + Phosphate in the cytosol. Dihydrofolate synthase (EC 6.3.2.17), encoded by WP_018020654.1.
- 7,8-Dihydrofolate + H+ + Nicotinamide adenine dinucleotide phosphate - reduced <-> Nicotinamide adenine dinucleotide phosphate + 5,6,7,8-Tetrahydrofolate in the cytosol. Dihydrofolate reductase (EC 1.5.1.3), encoded by WP_018021965.1.
- Glyceraldehyde 3-phosphate + H+ + Pyruvate -> CO2 + 1-deoxy-D-xylulose 5-phosphate in the cytosol. 1-deoxy-D-xylulose 5-phosphate synthase (EC 2.2.1.7), encoded by WP_018021088.1.
- 1-deoxy-D-xylulose 5-phosphate + H+ + Nicotinamide adenine dinucleotide phosphate - reduced -> 2-C-methyl-D-erythritol 4-phosphate + Nicotinamide adenine dinucleotide phosphate in the cytosol. 1-deoxy-D-xylulose reductoisomerase (EC 1.1.1.267), encoded by WP_018020986.1.
- 2-C-methyl-D-erythritol 4-phosphate + CTP + H+ -> 4-(cytidine 5'-diphospho)-2-C-methyl-D-erythritol + Diphosphate in the cytosol. 2-C-methyl-D-erythritol 4-phosphate cytidylyltransferase (EC 2.7.7.60), encoded by WP_018022852.1.
- 4-(cytidine 5'-diphospho)-2-C-methyl-D-erythritol + ATP -> 2-phospho-4-(cytidine 5'-diphospho)-2-C-methyl-D-erythritol + ADP + H+ in the cytosol. 4-(cytidine 5'-diphospho)-2-C-methyl-D-erythritol kinase (EC 2.7.1.148), encoded by WP_018021901.1.
- 2-phospho-4-(cytidine 5'-diphospho)-2-C-methyl-D-erythritol -> 2-C-methyl-D-erythritol 2,4-cyclodiphosphate + CMP in the cytosol. 2-C-methyl-D-erythritol 2,4-cyclodiphosphate synthase (EC 4.6.1.12), encoded by WP_018022853.1.
- 2-C-methyl-D-erythritol 2,4-cyclodiphosphate + Nicotinamide adenine dinucleotide - reduced -> 1-hydroxy-2-methyl-2-(E)-butenyl 4-diphosphate + H2O + Nicotinamide adenine dinucleotide in the cytosol. 2C-methyl-D-erythritol 2,4 cyclodiphosphate dehydratase, encoded by WP_020384532.1.
- H+ + 1-hydroxy-2-methyl-2-(E)-butenyl 4-diphosphate + Nicotinamide adenine dinucleotide - reduced -> Dimethylallyl diphosphate + H2O + Nicotinamide adenine dinucleotide in the cytosol. 1-hydroxy-2-methyl-2-(E)-butenyl 4-diphosphate reductase (dmpp) (EC 1.17.1.2), encoded by WP_018021810.1 or WP_018022491.1.
- Dimethylallyl diphosphate + Isopentenyl diphosphate -> Geranyl diphosphate + Diphosphate in the cytosol. Dimethylallyltranstransferase (EC 2.5.1.1), encoded by WP_018020857.1 or WP_018021333.1.
- Geranyl diphosphate + Isopentenyl diphosphate -> Farnesyl diphosphate + Diphosphate in the cytosol. Geranyltranstransferase (EC 2.5.1.10), encoded by WP_018020857.1 or WP_018021333.1 or WP_018021828.1 or WP_018022351.1.
- Farnesyl diphosphate + 5 Isopentenyl diphosphate -> All-trans-Octaprenyl diphosphate + 5 Diphosphate in the cytosol. Octaprenyl pyrophosphate synthase (EC 2.5.1.90), encoded by WP_018021333.1.
- 1,4-Dihydroxy-2-naphthoate + All-trans-Octaprenyl diphosphate -> 2-Demethylmenaquinone 8 + CO2 + H+ + Diphosphate in the cytosol. 1,4-dihydroxy-2-naphthoate octaprenyltransferase, encoded by WP_018021357.1.
- 2-Demethylmenaquinone 8 + S-Adenosyl-L-methionine -> S-Adenosyl-L-homocysteine + H+ + Menaquinone 8 in the cytosol. S-adenosylmethione:2-demethylmenaquinone methyltransferase, encoded by WP_018021887.1.
- Isopentenyl diphosphate <-> Dimethylallyl diphosphate in the cytosol. Isopentenyl-diphosphate D-isomerase (EC 5.3.3.2), encoded by WP_018020714.1.
- H+ + 1-hydroxy-2-methyl-2-(E)-butenyl 4-diphosphate + Nicotinamide adenine dinucleotide - reduced -> H2O + Isopentenyl diphosphate + Nicotinamide adenine dinucleotide in the cytosol. 1-hydroxy-2-methyl-2-(E)-butenyl 4-diphosphate reductase (ipdp) (EC 1.17.1.2), encoded by WP_018021810.1 or WP_018022491.1.
- 1-deoxy-D-xylulose 5-phosphate + Nicotinamide adenine dinucleotide + O-Phospho-4-hydroxy-L-threonine -> CO2 + H+ + 2 H2O + Nicotinamide adenine dinucleotide - reduced + Pyridoxine 5'-phosphate + Phosphate in the cytosol. Pyridoxine 5'-phosphate synthase, no gene assigned.
- O2 + Pyridoxine 5'-phosphate -> Hydrogen peroxide + Pyridoxal 5'-phosphate in the cytosol. Pyridoxine 5'-phosphate oxidase (EC 1.4.3.5), encoded by WP_018022647.1.
- H2O + Pyridoxal 5'-phosphate -> Phosphate + Pyridoxal in the cytosol. Pyridoxal 5-phosphate phosphatase (EC 3.1.3.74), encoded by WP_018020730.1 or WP_018021895.1 or WP_018022034.1.
- ATP + Pyridoxal -> ADP + H+ + Pyridoxal 5'-phosphate in the cytosol. Pyridoxal kinase (EC 2.7.1.35), encoded by WP_018020730.1.
- H2O + Pyridoxine 5'-phosphate -> Phosphate + Pyridoxine in the cytosol. Pyridoxine 5-phosphate phosphatase (EC 3.1.3.74), encoded by WP_018020730.1 or WP_018022034.1.
- ATP + Pyridoxine -> ADP + H+ + Pyridoxine 5'-phosphate in the cytosol. Pyridoxine kinase (EC 2.7.1.35), encoded by WP_018020730.1.
- L-Cysteine + Dethiobiotin -> L-Alanine + Biotin + 2 H+ in the cytosol. Biotin synthase (ala-L producing), encoded by WP_018022303.1.
- Dethiobiotin + 2 Sulfur <-> Biotin + Hydrogen sulfide in the cytosol. Biotin synthase (EC 2.8.1.6), encoded by WP_018022303.1.
- Chorismate -> 4-Hydroxybenzoate + Pyruvate in the cytosol. Chorismate pyruvate lyase (EC 4.1.3.40), no gene assigned.
- D-Ribulose 5-phosphate -> 3,4-dihydroxy-2-butanone 4-phosphate + Formate + H+ in the cytosol. 3,4-Dihydroxy-2-butanone-4-phosphate synthase (EC 4.1.99.12), no gene assigned.
- 4-(1-D-Ribitylamino)-5-aminouracil + 3,4-dihydroxy-2-butanone 4-phosphate -> 6,7-Dimethyl-8-(1-D-ribityl)lumazine + 2 H2O + Phosphate in the cytosol. Riboflavin synthase (EC 2.5.1.78), encoded by WP_018021715.1 and WP_018021717.1.
- 2 6,7-Dimethyl-8-(1-D-ribityl)lumazine -> 4-(1-D-Ribitylamino)-5-aminouracil + Riboflavin in the cytosol. Riboflavin synthase (EC 2.5.1.9), encoded by WP_018021715.1 and WP_018021717.1.
- ATP + Riboflavin -> ADP + FMN + H+ in the cytosol. Riboflavin kinase (EC 2.7.1.26), encoded by WP_051063948.1.
- ATP + FMN + H+ -> Flavin adenine dinucleotide oxidized + Diphosphate in the cytosol. FMN adenylyltransferase (EC 2.7.7.2), encoded by WP_051063948.1.
- FMN + H+ + Nicotinamide adenine dinucleotide - reduced -> Reduced FMN + Nicotinamide adenine dinucleotide in the cytosol. FMN reductase (EC 1.5.1.42), encoded by WP_018021762.1 or WP_018021874.1 or WP_018022419.1.
- FMN + H+ + Nicotinamide adenine dinucleotide phosphate - reduced -> Reduced FMN + Nicotinamide adenine dinucleotide phosphate in the cytosol. FMN reductase (EC 1.5.1.39), encoded by WP_018021762.1 or WP_018021874.1.
- D-Erythrose 4-phosphate + H2O + Nicotinamide adenine dinucleotide <-> 4-Phospho-D-erythronate + 2 H+ + Nicotinamide adenine dinucleotide - reduced in the cytosol. Erythrose 4-phosphate dehydrogenase (EC 1.2.1.72), no gene assigned.
- 4-Phospho-D-erythronate + Nicotinamide adenine dinucleotide <-> H+ + Nicotinamide adenine dinucleotide - reduced + 2-Oxo-3-hydroxy-4-phosphobutanoate in the cytosol. Erythronate 4-phosphate (4per) dehydrogenase (EC 1.1.1.290), no gene assigned.
- L-Glutamate + 2-Oxo-3-hydroxy-4-phosphobutanoate <-> 2-Oxoglutarate + O-Phospho-4-hydroxy-L-threonine in the cytosol. O-Phospho-4-hydroxy-L-threonine:2-oxoglutarate aminotransferase (EC 2.6.1.52), encoded by WP_020384610.1.
- 2-Oxoglutarate + H+ + Thiamine diphosphate -> CO2 + Succinate semialdehyde-thiamin diphosphate anion in the cytosol. 2-oxoglutarate decarboxylase (EC 4.1.1.71), encoded by WP_018021338.1.
- Isochorismate + Succinate semialdehyde-thiamin diphosphate anion -> 2-Succinyl-6-hydroxy-2,4-cyclohexadiene-1-carboxylate + Pyruvate + Thiamine diphosphate in the cytosol. 2-succinyl-6-hydroxy-2,4-cyclohexadiene 1-carboxylate synthase, encoded by WP_018021338.1.
- 2-Succinyl-6-hydroxy-2,4-cyclohexadiene-1-carboxylate -> H2O + O-Succinylbenzoate in the cytosol. O-succinylbenzoate-CoA synthase (EC 4.2.1.113), encoded by WP_081610321.1.
- ATP + Coenzyme A + O-Succinylbenzoate -> AMP + Diphosphate + O-Succinylbenzoyl-CoA in the cytosol. O-succinylbenzoate-CoA ligase (EC 6.2.1.26), encoded by WP_018021355.1.
- O-Succinylbenzoyl-CoA -> Coenzyme A + 1,4-Dihydroxy-2-naphthoate in the cytosol. Naphthoate synthase (EC 4.1.3.36), encoded by WP_026159274.1.
- H2O + Thiamine diphosphate -> H+ + Phosphate + Thiamin monophosphate in the cytosol. Thiamin pyrophosphatase (EC 3.6.1.15), encoded by WP_018022390.1.
- ATP + Thiamin monophosphate -> ADP + Thiamine diphosphate in the cytosol. Thiamine-phosphate kinase (EC 2.7.4.16), encoded by WP_018022508.1.
- Flavin adenine dinucleotide oxidized + H+ + Nicotinamide adenine dinucleotide - reduced -> Flavin adenine dinucleotide reduced + Nicotinamide adenine dinucleotide in the cytosol. FAD reductase (EC 1.5.1.45), encoded by WP_051064094.1.
- Oxidized glutathione + H+ + Nicotinamide adenine dinucleotide phosphate - reduced <-> 2 Reduced glutathione + Nicotinamide adenine dinucleotide phosphate in the cytosol. Glutathione oxidoreductase (EC 1.8.1.7), encoded by WP_018020996.1 or WP_018022408.1.
- Formaldehyde + Reduced glutathione <-> Hydroxymethylglutathione in the cytosol. Formaldehyde glutathione ligase (spontaneous) (EC 4.4.1.22), spontaneous (no gene).
- Hydroxymethylglutathione + Nicotinamide adenine dinucleotide <-> S-Formylglutathione + H+ + Nicotinamide adenine dinucleotide - reduced in the cytosol. Formaldehyde dehydrogenase (EC 1.1.1, 1.1.1.284), encoded by WP_018022668.1.
- S-Formylglutathione + H2O -> Formate + Reduced glutathione + H+ in the cytosol. S-Formylglutathione hydralase (EC 3.1.2.12), encoded by WP_018022044.1 or WP_018022045.1.
- GTP + H2O -> 2-Amino-4-hydroxy-6-(erythro-1,2,3-trihydroxypropyl)dihydropteridine triphosphate + Formate + H+ in the cytosol. GTP cyclohydrolase I (EC 3.5.4.16), encoded by WP_018022822.1.
- 2-Amino-4-hydroxy-6-(erythro-1,2,3-trihydroxypropyl)dihydropteridine triphosphate + H2O -> Dihydroneopterin monophosphate + H+ + Diphosphate in the cytosol. Dihydroneopterin triphosphate pyrophosphatase (EC 3.6.1.67), encoded by WP_018020645.1 or WP_018021907.1 or WP_018022135.1 or WP_018022527.1 or WP_018023009.1.
- Dihydroneopterin monophosphate + H2O -> Dihydroneopterin + Phosphate in the cytosol. Dihydroneopterin monophosphate dephosphorylase (EC 3.6.1.-), encoded by WP_018021907.1 or WP_081610374.1.
- Dihydroneopterin <-> 6-hydroxymethyl dihydropterin + Glycolaldehyde in the cytosol. Dihydroneopterin aldolase reversible (EC 4.1.2.25), encoded by WP_018022824.1.
- 6-hydroxymethyl dihydropterin + ATP -> 6-hydroxymethyl-dihydropterin pyrophosphate + AMP + H+ in the cytosol. 6-hydroxymethyl-dihydropterin pyrophosphokinase (EC 2.7.6.3), no gene assigned.
- GTP + 3 H2O -> 2,5-Diamino-6-(ribosylamino)-4-(3H)-pyrimidinone 5'-phosphate + Formate + 2 H+ + Diphosphate in the cytosol. GTP cyclohydrolase II (25drapp) (EC 3.5.4.25), no gene assigned.
- 2,5-Diamino-6-(ribosylamino)-4-(3H)-pyrimidinone 5'-phosphate + H+ + H2O -> 5-Amino-6-(5'-phosphoribosylamino)uracil + Ammonium in the cytosol. Diaminohydroxyphosphoribosylaminopryrimidine deaminase (25drapp) (EC 3.5.4.26), encoded by WP_018021718.1.
- 5-Amino-6-(5'-phosphoribosylamino)uracil + H+ + Nicotinamide adenine dinucleotide phosphate - reduced -> 5-Amino-6-(5'-phosphoribitylamino)uracil + Nicotinamide adenine dinucleotide phosphate in the cytosol. 5-amino-6-(5-phosphoribosylamino)uracil reductase (EC 1.1.1.193), encoded by WP_020384546.1.
- 5-Amino-6-(5'-phosphoribitylamino)uracil + H2O -> 4-(1-D-Ribitylamino)-5-aminouracil + Phosphate in the cytosol. Pyrimidine phosphatase (EC 3.1.3.-), no gene assigned.
- ATP + GTP -> AMP + Guanosine 3'-diphosphate 5'-triphosphate + H+ in the cytosol. GTP diphosphokinase (EC 2.7.6.5), encoded by WP_018020904.1 or WP_026159328.1.
- Guanosine 3'-diphosphate 5'-triphosphate + H2O -> GTP + Diphosphate in the cytosol. Guanosine 3'-diphosphate 5'-triphosphate 3'-diphosphatase (EC 3.1.7.2), encoded by WP_026159341.1.
- Guanosine 3'-diphosphate 5'-triphosphate + H2O -> H+ + Phosphate + Guanosine 3',5'-bis(diphosphate) in the cytosol. Guanosine-5'-triphosphate,3'-diphosphate diphosphatase (EC 3.6.1.40), encoded by WP_018021840.1.
- H2O + Guanosine 3',5'-bis(diphosphate) -> GDP + Diphosphate in the cytosol. Guanosine-3',5'-bis(diphosphate) 3'-diphosphatase (EC 3.1.7.2), encoded by WP_026159341.1.
- 4-Methyl-5-(2-hydroxyethyl)-thiazole + ATP -> 4-Methyl-5-(2-phosphoethyl)-thiazole + ADP + H+ in the cytosol. Hydroxyethylthiazole kinase (EC 2.7.1.50), encoded by WP_051064094.1.
- 2-Methyl-4-amino-5-hydroxymethylpyrimidine diphosphate + 4-Methyl-5-(2-phosphoethyl)-thiazole + H+ -> Diphosphate + Thiamin monophosphate in the cytosol. Thiamine-phosphate diphosphorylase (EC 2.5.1.3), encoded by WP_018022682.1.
- 4-Amino-5-hydroxymethyl-2-methylpyrimidine + ATP -> 4-Amino-2-methyl-5-phosphomethylpyrimidine + ADP + H+ in the cytosol. Hydroxymethylpyrimidine kinase (ATP) (EC 2.7.1.49), encoded by WP_018020730.1 or WP_018022528.1.
- 4-Amino-2-methyl-5-phosphomethylpyrimidine + ATP -> 2-Methyl-4-amino-5-hydroxymethylpyrimidine diphosphate + ADP in the cytosol. Phosphomethylpyrimidine kinase (EC 2.7.4.7), encoded by WP_018022528.1.
- 2-Methyl-4-amino-5-hydroxymethylpyrimidine diphosphate + H2O -> 4-Amino-2-methyl-5-phosphomethylpyrimidine + H+ + Phosphate in the cytosol. 2-Methyl-4-amino-5-hydroxymethylpyrimidine diphosphatase, encoded by WP_018022390.1.
- Chorismate <-> Isochorismate in the cytosol. Isochorismate synthase (EC 5.4.4.2), encoded by WP_018022552.1.
- H+ + Octanoyl-ACP (n-C8:0ACP) -> Acyl carrier protein + Octanoate (protein bound) in the cytosol. Lipoyl(octanoyl) transferase, encoded by WP_018020818.1.
- [4Fe-4S] iron-sulfur cluster + 2 S-Adenosyl-L-methionine + H+ + Nicotinamide adenine dinucleotide + Octanoate (protein bound) -> [2Fe-2S] iron-sulfur cluster + 2 5'-Deoxyadenosine + 2 Fe2+ + Lipoate (protein bound) + 2 L-Methionine + Nicotinamide adenine dinucleotide - reduced in the cytosol. Lipoate synthase, encoded by WP_051063970.1.
- [2Fe-2S] iron-sulfur cluster + S-Adenosyl-L-methionine + Dethiobiotin -> [2Fe-1S] desulfurated iron-sulfur cluster + Biotin + 5'-Deoxyadenosine + H+ + L-Methionine in the cytosol. Biotin synthase, no gene assigned.
- [2Fe-1S] desulfurated iron-sulfur cluster + IscS with bound sulfur + IscU scaffold protein -> 4 H+ + IscS sulfur acceptor protein + IscU with bound [2Fe-2S] cluster in the cytosol. ISC [2Fe-2S] regeneration, no gene assigned.
- L-Cysteine + IscS sulfur acceptor protein -> L-Alanine + IscS with bound sulfur in the cytosol. ISC Cysteine desulfuration, encoded by WP_018022160.1.
- Flavin adenine dinucleotide reduced + 2 Fe2+ + 2 IscS with bound sulfur + IscU with bound [2Fe-2S] cluster -> Flavin adenine dinucleotide oxidized + 6 H+ + 2 IscS sulfur acceptor protein + IscU with two bound [2Fe-2S] clusters in the cytosol. ISC [2Fe-2S] Synthesis II, no gene assigned.
- Flavin adenine dinucleotide reduced + 2 H+ + IscU with two bound [2Fe-2S] clusters -> Flavin adenine dinucleotide oxidized + IscU with bound [4Fe-4S] cluster in the cytosol. ISC [4Fe-4S] Reduction, encoded by WP_018021689.1.
- 4 H+ + IscU with bound [4Fe-4S] cluster -> [4Fe-4S] iron-sulfur cluster + IscU scaffold protein in the cytosol. ISC [4Fe-4S] Transfer, encoded by WP_018020828.1 and WP_018021689.1.
- 5'-Deoxyadenosine + H2O -> 5'-deoxyribose + Adenine in the cytosol. 5'-deoxyadenosine nuclosidase, no gene assigned.
- Fe2+ + Protoporphyrin -> 2 H+ + Protoheme in the cytosol. Ferrochelatase (EC 4.99.1.1), encoded by WP_018021675.1.
- Fe2+ + Sirohydrochlorin -> 3 H+ + Siroheme in the cytosol. Sirohydrochlorin ferrochelatase (EC 4.99.1.4), encoded by WP_018021001.1.
- 3-Methyl-2-oxobutanoate + H2O + 5,10-Methylenetetrahydrofolate -> 2-Dehydropantoate + 5,6,7,8-Tetrahydrofolate in the cytosol. 3-methyl-2-oxobutanoate hydroxymethyltransferase (EC 2.1.2.11), no gene assigned.
- 2-Dehydropantoate + H+ + Nicotinamide adenine dinucleotide phosphate - reduced -> Nicotinamide adenine dinucleotide phosphate + (R)-Pantoate in the cytosol. 2-dehydropantoate 2-reductase (EC 1.1.1.169), no gene assigned.
- Beta-Alanine + ATP + (R)-Pantoate -> AMP + H+ + (R)-Pantothenate + Diphosphate in the cytosol. Pantothenate synthase (EC 6.3.2.1), encoded by WP_018022829.1.
- ATP + (R)-Pantothenate -> D-4'-Phosphopantothenate + ADP + H+ in the cytosol. Pantothenate kinase (EC 2.7.1.33), encoded by WP_018021827.1.
- D-4'-Phosphopantothenate + CTP + L-Cysteine -> N-((R)-4-Phosphopantothenoyl)-L-cysteine + CMP + H+ + Diphosphate in the cytosol. Phosphopantothenate-cysteine ligase (EC 6.3.2.5), encoded by WP_018021726.1.
- N-((R)-4-Phosphopantothenoyl)-L-cysteine + H+ -> CO2 + Pantetheine 4'-phosphate in the cytosol. Phosphopantothenoylcysteine decarboxylase (EC 4.1.1.36), encoded by WP_018021726.1.
- ATP + H+ + Pantetheine 4'-phosphate -> Dephospho-CoA + Diphosphate in the cytosol. Pantetheine-phosphate adenylyltransferase (EC 2.7.7.3), encoded by WP_038573348.1.
- ATP + Dephospho-CoA -> ADP + Coenzyme A + H+ in the cytosol. Dephospho-CoA kinase (EC 2.7.1.24), encoded by WP_018022488.1.
- H2O + Nicotinamide adenine dinucleotide -> AMP + 2 H+ + NMN in the cytosol. NAD diphosphatase (EC 3.6.1.9), encoded by WP_018022604.1 or WP_051064006.1.
- H2O + NMN -> Ammonium + Nicotinate D-ribonucleotide in the cytosol. Nicotinamide-nucleotide amidase (EC 3.5.1.42), no gene assigned.
- ATP + Nicotinamide adenine dinucleotide -> ADP + H+ + Nicotinamide adenine dinucleotide phosphate in the cytosol. NAD kinase (EC 2.7.1.23), encoded by WP_018023005.1.
- ATP + Deamino-NAD+ + Ammonium -> AMP + H+ + Nicotinamide adenine dinucleotide + Diphosphate in the cytosol. NAD synthase (nh3) (EC 6.3.1.5), encoded by WP_018020552.1.
- H2O + Nicotinamide -> Nicotinate + Ammonium in the cytosol. Nicotinamidase (EC 3.5.1.19), encoded by WP_018020584.1.
- ATP + H2O + Nicotinate + 5-Phospho-alpha-D-ribose 1-diphosphate -> ADP + Nicotinate D-ribonucleotide + Phosphate + Diphosphate in the cytosol. Nicotinic acid mononucleotide pyrophosphorylase (EC 6.3.4.21), encoded by WP_018020568.1.
- ATP + N Ribosylnicotinamide C11H15N2O5 -> ADP + H+ + NMN in the cytosol. Ribosylnicotinamide kinase (EC 2.7.1.22), encoded by WP_018022684.1.
- Coproporphyrinogen III + 2 H+ + O2 -> 2 CO2 + 2 H2O + Protoporphyrinogen IX in the cytosol. Coproporphyrinogen oxidase (O2 required) (EC 1.3.3.3), encoded by WP_081610305.1.
- 1.5 O2 + Protoporphyrinogen IX -> 3 H2O + Protoporphyrin in the cytosol. Protoporphyrinogen oxidase (aerobic) (EC 1.3.3.4), encoded by WP_018021369.1 or WP_018022185.1.
- L-Glutamate 1-semialdehyde <-> 5-Amino-4-oxopentanoate in the cytosol. Glutamate-1-semialdehyde aminotransferase (EC 5.4.3.8), encoded by WP_018021368.1.
- 2 5-Amino-4-oxopentanoate -> H+ + 2 H2O + Porphobilinogen in the cytosol. Porphobilinogen synthase (EC 4.2.1.24), encoded by WP_038573203.1.
- H2O + 4 Porphobilinogen -> Hydroxymethylbilane + 4 Ammonium in the cytosol. Hydroxymethylbilane synthase (EC 4.3.1.8), encoded by WP_018021377.1.
- Hydroxymethylbilane -> H2O + Uroporphyrinogen III in the cytosol. Uroporphyrinogen-III synthase (EC 4.2.1.75), encoded by WP_018021375.1.
- 2 S-Adenosyl-L-methionine + Uroporphyrinogen III -> 2 S-Adenosyl-L-homocysteine + Dihydrosirohydrochlorin + H+ in the cytosol. Uroporphyrinogen methyltransferase (EC 2.1.1.107), encoded by WP_018020777.1 or WP_018021001.1.
- Dihydrosirohydrochlorin + Nicotinamide adenine dinucleotide -> H+ + Nicotinamide adenine dinucleotide - reduced + Sirohydrochlorin in the cytosol. Sirohydrochlorin dehydrogenase (NAD) (EC 1.3.1.76), encoded by WP_018021001.1.
- Dihydrosirohydrochlorin + Nicotinamide adenine dinucleotide -> H+ + Nicotinamide adenine dinucleotide - reduced + Sirohydrochlorin 2 in the cytosol. SHCHD3, encoded by WP_018021001.1.
- 4 H+ + Uroporphyrinogen III -> 4 CO2 + Coproporphyrinogen III in the cytosol. Uroporphyrinogen decarboxylase (uroporphyrinogen III) (EC 4.1.1.37), encoded by WP_018021370.1.
- L-Glutamyl-tRNA(Glu) + H+ + Nicotinamide adenine dinucleotide phosphate - reduced -> L-Glutamate 1-semialdehyde + Nicotinamide adenine dinucleotide phosphate + TRNA (Glu) in the cytosol. Glutamyl-tRNA reductase (EC 1.2.1.70), encoded by WP_018021378.1.
- ATP + L-Glutamate + TRNA (Glu) -> AMP + L-Glutamyl-tRNA(Glu) + Diphosphate in the cytosol. Glutamyl-tRNA synthetase (EC 6.1.1.24), encoded by WP_018021564.1.
- H2O + Pyridoxamine 5'-phosphate -> Phosphate + Pyridoxamine in the cytosol. Hypothetical enyme (EC 3.1.3.74), no gene assigned.
- ATP + Pyridoxamine -> ADP + H+ + Pyridoxamine 5'-phosphate in the cytosol. Pyridoxamine kinase (EC 2.7.1.35), encoded by WP_018020730.1.

Genes: WP_018022390.1, WP_018021749.1, WP_051064096.1, WP_018021887.1, WP_020384546.1, WP_018022303.1, WP_018021901.1, WP_081610305.1, WP_018021965.1, WP_018020654.1, WP_018021357.1, WP_018022824.1, WP_018021718.1, WP_018022823.1, WP_038573720.1, WP_018020857.1, WP_018021333.1, WP_018021810.1, WP_018022491.1, WP_018021907.1, WP_081610374.1, WP_018020645.1, WP_018022135.1, WP_018022527.1, WP_018023009.1, WP_018022488.1, WP_018020986.1, WP_018021088.1, WP_051064094.1, WP_018022668.1, WP_018021675.1, WP_051063948.1, WP_018021762.1, WP_018021874.1, WP_018022419.1, WP_018021368.1, WP_026159341.1, WP_018021378.1, WP_018021564.1, WP_018021828.1, WP_018022351.1, WP_018020996.1, WP_018022408.1, WP_018022822.1, WP_018021840.1, WP_018020904.1, WP_026159328.1, WP_018021377.1, WP_018020730.1, WP_018022528.1, WP_018021689.1, WP_018020828.1, WP_018022552.1, WP_018022160.1, WP_018020714.1, WP_018020818.1, WP_051063970.1, WP_020384532.1, WP_018022853.1, WP_018022852.1, WP_018022604.1, WP_051064006.1, WP_018023005.1, WP_018020552.1, WP_018020568.1, WP_018020584.1, WP_026159274.1, WP_020384610.1, WP_018021338.1, WP_018022829.1, WP_018022647.1, WP_018022034.1, WP_018021827.1, WP_038573203.1, WP_018021726.1, WP_018021369.1, WP_018022185.1, WP_038573348.1, WP_018021895.1, WP_018021715.1, WP_018021717.1, WP_018022684.1, WP_018022044.1, WP_018022045.1, WP_018021001.1, WP_018021355.1, WP_081610321.1, WP_018022508.1, WP_018022682.1, WP_018020777.1, WP_018021375.1, WP_018021370.1